L-lysine biosynthesis via DAP pathway in Kytococcus aerolatus

Class: Amino-acid biosynthesis. Proteins placed by automatic annotation (unreviewed entries).

Sub-pathway: (S)-tetrahydrodipicolinate from L-aspartate
Step 1 of 4: aspartate kinase (EC 2.7.2.4). Genes: SAMN05445756_0630 (A0A212T8L7)
  L-aspartate + ATP = 4-phospho-L-aspartate + ADP [RHEA:23776]
Step 2 of 4: aspartate-semialdehyde dehydrogenase (EC 1.2.1.11). Genes: asd (SAMN05445756_0631, A0A212T7Z8)
  L-aspartate 4-semialdehyde + phosphate + NADP(+) = 4-phospho-L-aspartate + NADPH + H(+) [RHEA:24284]
